Regulon: GSMUA_Achr11G15580_001 targets (part 2 of 3)
Species: Musa acuminata
Database: PlantRegMap
Method: promoter scan with the factor's binding motif, no further support

Genes with the motif in their promoter, continued:
GSMUA_Achr3G12960_001, GSMUA_Achr3G13010_001, GSMUA_Achr3G13300_001, GSMUA_Achr3G13390_001, GSMUA_Achr3G13460_001, GSMUA_Achr3G13750_001, GSMUA_Achr3G13780_001, GSMUA_Achr3G13950_001, GSMUA_Achr3G14170_001, GSMUA_Achr3G14510_001, GSMUA_Achr3G14550_001, GSMUA_Achr3G14650_001, GSMUA_Achr3G14690_001, GSMUA_Achr3G14740_001, GSMUA_Achr3G14840_001, GSMUA_Achr3G14880_001, GSMUA_Achr3G14970_001, GSMUA_Achr3G15122_001, GSMUA_Achr3G15490_001, GSMUA_Achr3G15510_001, GSMUA_Achr3G15580_001, GSMUA_Achr3G15590_001, GSMUA_Achr3G15830_001, GSMUA_Achr3G15850_001, GSMUA_Achr3G15910_001,
GSMUA_Achr3G15940_001, GSMUA_Achr3G16040_001, GSMUA_Achr3G16260_001, GSMUA_Achr3G16500_001, GSMUA_Achr3G16540_001, GSMUA_Achr3G16570_001, GSMUA_Achr3G17040_001, GSMUA_Achr3G17440_001, GSMUA_Achr3G17490_001, GSMUA_Achr3G17500_001, GSMUA_Achr3G17530_001, GSMUA_Achr3G17590_001, GSMUA_Achr3G17660_001, GSMUA_Achr3G17710_001, GSMUA_Achr3G17750_001, GSMUA_Achr3G18150_001, GSMUA_Achr3G18230_001, GSMUA_Achr3G18260_001, GSMUA_Achr3G18370_001, GSMUA_Achr3G18390_001, GSMUA_Achr3G18430_001, GSMUA_Achr3G18440_001, GSMUA_Achr3G18540_001, GSMUA_Achr3G18670_001, GSMUA_Achr3G18700_001,
GSMUA_Achr3G18900_001, GSMUA_Achr3G19180_001, GSMUA_Achr3G19190_001, GSMUA_Achr3G19330_001, GSMUA_Achr3G19340_001, GSMUA_Achr3G19510_001, GSMUA_Achr3G19560_001, GSMUA_Achr3G19700_001, GSMUA_Achr3G19840_001, GSMUA_Achr3G20110_001, GSMUA_Achr3G20190_001, GSMUA_Achr3G20530_001, GSMUA_Achr3G20890_001, GSMUA_Achr3G20900_001, GSMUA_Achr3G21140_001, GSMUA_Achr3G21310_001, GSMUA_Achr3G21450_001, GSMUA_Achr3G21490_001, GSMUA_Achr3G21730_001, GSMUA_Achr3G21790_001, GSMUA_Achr3G22160_001, GSMUA_Achr3G22340_001, GSMUA_Achr3G22460_001, GSMUA_Achr3G22540_001, GSMUA_Achr3G22610_001,
GSMUA_Achr3G22830_001, GSMUA_Achr3G22970_001, GSMUA_Achr3G23190_001, GSMUA_Achr3G23350_001, GSMUA_Achr3G23410_001, GSMUA_Achr3G23420_001, GSMUA_Achr3G23432_001, GSMUA_Achr3G23510_001, GSMUA_Achr3G23600_001, GSMUA_Achr3G23900_001, GSMUA_Achr3G23940_001, GSMUA_Achr3G23970_001, GSMUA_Achr3G24030_001, GSMUA_Achr3G24110_001, GSMUA_Achr3G24200_001, GSMUA_Achr3G24530_001, GSMUA_Achr3G24610_001, GSMUA_Achr3G24620_001, GSMUA_Achr3G24820_001, GSMUA_Achr3G24950_001, GSMUA_Achr3G25010_001, GSMUA_Achr3G25160_001, GSMUA_Achr3G25420_001, GSMUA_Achr3G26040_001, GSMUA_Achr3G26150_001,
GSMUA_Achr3G26170_001, GSMUA_Achr3G26260_001, GSMUA_Achr3G26330_001, GSMUA_Achr3G26450_001, GSMUA_Achr3G26600_001, GSMUA_Achr3G26660_001, GSMUA_Achr3G26810_001, GSMUA_Achr3G26860_001, GSMUA_Achr3G27060_001, GSMUA_Achr3G27170_001, GSMUA_Achr3G27362_001, GSMUA_Achr3G27470_001, GSMUA_Achr3G27710_001, GSMUA_Achr3G27770_001, GSMUA_Achr3G27830_001, GSMUA_Achr3G27920_001, GSMUA_Achr3G28020_001, GSMUA_Achr3G28110_001, GSMUA_Achr3G28120_001, GSMUA_Achr3G28280_001, GSMUA_Achr3G29040_001, GSMUA_Achr3G29140_001, GSMUA_Achr3G29390_001, GSMUA_Achr3G29430_001, GSMUA_Achr3G29670_001,
GSMUA_Achr3G29750_001, GSMUA_Achr3G29970_001, GSMUA_Achr3G30150_001, GSMUA_Achr3G30360_001, GSMUA_Achr3G30580_001, GSMUA_Achr3G30900_001, GSMUA_Achr3G30910_001, GSMUA_Achr3G30982_001, GSMUA_Achr3G31010_001, GSMUA_Achr3G31270_001, GSMUA_Achr3G31320_001, GSMUA_Achr3G31712_001, GSMUA_Achr3G32020_001, GSMUA_Achr3G32050_001, GSMUA_Achr3G32320_001, GSMUA_Achr4G00010_001, GSMUA_Achr4G00060_001, GSMUA_Achr4G00200_001, GSMUA_Achr4G00250_001, GSMUA_Achr4G00280_001, GSMUA_Achr4G00490_001, GSMUA_Achr4G00900_001, GSMUA_Achr4G01272_001, GSMUA_Achr4G01290_001, GSMUA_Achr4G01570_001,
GSMUA_Achr4G01680_001, GSMUA_Achr4G01830_001, GSMUA_Achr4G02140_001, GSMUA_Achr4G02440_001, GSMUA_Achr4G02540_001, GSMUA_Achr4G03040_001, GSMUA_Achr4G03192_001, GSMUA_Achr4G03300_001, GSMUA_Achr4G03310_001, GSMUA_Achr4G03410_001, GSMUA_Achr4G03750_001, GSMUA_Achr4G03860_001, GSMUA_Achr4G03970_001, GSMUA_Achr4G04020_001, GSMUA_Achr4G04790_001, GSMUA_Achr4G04870_001, GSMUA_Achr4G04920_001, GSMUA_Achr4G05060_001, GSMUA_Achr4G05090_001, GSMUA_Achr4G05370_001, GSMUA_Achr4G05480_001, GSMUA_Achr4G05640_001, GSMUA_Achr4G05660_001, GSMUA_Achr4G05770_001, GSMUA_Achr4G05790_001,
GSMUA_Achr4G05880_001, GSMUA_Achr4G06170_001, GSMUA_Achr4G06230_001, GSMUA_Achr4G06240_001, GSMUA_Achr4G06340_001, GSMUA_Achr4G06360_001, GSMUA_Achr4G06700_001, GSMUA_Achr4G06860_001, GSMUA_Achr4G06980_001, GSMUA_Achr4G07080_001, GSMUA_Achr4G07140_001, GSMUA_Achr4G07180_001, GSMUA_Achr4G07540_001, GSMUA_Achr4G07730_001, GSMUA_Achr4G08030_001, GSMUA_Achr4G08040_001, GSMUA_Achr4G08140_001, GSMUA_Achr4G08252_001, GSMUA_Achr4G08300_001, GSMUA_Achr4G08500_001, GSMUA_Achr4G08680_001, GSMUA_Achr4G08710_001, GSMUA_Achr4G08810_001, GSMUA_Achr4G08970_001, GSMUA_Achr4G09020_001,
GSMUA_Achr4G09230_001, GSMUA_Achr4G09330_001, GSMUA_Achr4G09642_001, GSMUA_Achr4G09700_001, GSMUA_Achr4G09710_001, GSMUA_Achr4G09830_001, GSMUA_Achr4G09840_001, GSMUA_Achr4G09850_001, GSMUA_Achr4G09950_001, GSMUA_Achr4G10080_001, GSMUA_Achr4G10202_001, GSMUA_Achr4G10203_001, GSMUA_Achr4G10300_001, GSMUA_Achr4G10340_001, GSMUA_Achr4G10470_001, GSMUA_Achr4G10694_001, GSMUA_Achr4G10800_001, GSMUA_Achr4G11070_001, GSMUA_Achr4G11090_001, GSMUA_Achr4G11260_001, GSMUA_Achr4G11360_001, GSMUA_Achr4G11490_001, GSMUA_Achr4G11560_001, GSMUA_Achr4G11690_001, GSMUA_Achr4G11780_001,
GSMUA_Achr4G11790_001, GSMUA_Achr4G11820_001, GSMUA_Achr4G11942_001, GSMUA_Achr4G12010_001, GSMUA_Achr4G12170_001, GSMUA_Achr4G12290_001, GSMUA_Achr4G12390_001, GSMUA_Achr4G12420_001, GSMUA_Achr4G12870_001, GSMUA_Achr4G12910_001, GSMUA_Achr4G13040_001, GSMUA_Achr4G13070_001, GSMUA_Achr4G13110_001, GSMUA_Achr4G13120_001, GSMUA_Achr4G13130_001, GSMUA_Achr4G13170_001, GSMUA_Achr4G13350_001, GSMUA_Achr4G13500_001, GSMUA_Achr4G13550_001, GSMUA_Achr4G13560_001, GSMUA_Achr4G13790_001, GSMUA_Achr4G14090_001, GSMUA_Achr4G14120_001, GSMUA_Achr4G14130_001, GSMUA_Achr4G14520_001,
GSMUA_Achr4G14530_001, GSMUA_Achr4G14540_001, GSMUA_Achr4G14670_001, GSMUA_Achr4G14920_001, GSMUA_Achr4G14940_001, GSMUA_Achr4G15400_001, GSMUA_Achr4G15630_001, GSMUA_Achr4G15750_001, GSMUA_Achr4G15820_001, GSMUA_Achr4G15940_001, GSMUA_Achr4G15990_001, GSMUA_Achr4G16060_001, GSMUA_Achr4G16150_001, GSMUA_Achr4G16300_001, GSMUA_Achr4G16720_001, GSMUA_Achr4G16860_001, GSMUA_Achr4G17360_001, GSMUA_Achr4G17530_001, GSMUA_Achr4G17540_001, GSMUA_Achr4G17600_001, GSMUA_Achr4G17780_001, GSMUA_Achr4G17840_001, GSMUA_Achr4G17850_001, GSMUA_Achr4G17990_001, GSMUA_Achr4G18350_001,
GSMUA_Achr4G18580_001, GSMUA_Achr4G18970_001, GSMUA_Achr4G19040_001, GSMUA_Achr4G19140_001, GSMUA_Achr4G19170_001, GSMUA_Achr4G19410_001, GSMUA_Achr4G19840_001, GSMUA_Achr4G20100_001, GSMUA_Achr4G20430_001, GSMUA_Achr4G20490_001, GSMUA_Achr4G20590_001, GSMUA_Achr4G20650_001, GSMUA_Achr4G20770_001, GSMUA_Achr4G20790_001, GSMUA_Achr4G20850_001, GSMUA_Achr4G20870_001, GSMUA_Achr4G20960_001, GSMUA_Achr4G21060_001, GSMUA_Achr4G21300_001, GSMUA_Achr4G21340_001, GSMUA_Achr4G21520_001, GSMUA_Achr4G21660_001, GSMUA_Achr4G21680_001, GSMUA_Achr4G21710_001, GSMUA_Achr4G21750_001,
GSMUA_Achr4G21860_001, GSMUA_Achr4G21920_001, GSMUA_Achr4G22040_001, GSMUA_Achr4G22150_001, GSMUA_Achr4G22240_001, GSMUA_Achr4G22370_001, GSMUA_Achr4G22440_001, GSMUA_Achr4G22500_001, GSMUA_Achr4G22580_001, GSMUA_Achr4G22780_001, GSMUA_Achr4G22800_001, GSMUA_Achr4G23020_001, GSMUA_Achr4G23060_001, GSMUA_Achr4G23130_001, GSMUA_Achr4G23230_001, GSMUA_Achr4G23350_001, GSMUA_Achr4G23410_001, GSMUA_Achr4G23430_001, GSMUA_Achr4G23490_001, GSMUA_Achr4G23600_001, GSMUA_Achr4G23780_001, GSMUA_Achr4G23940_001, GSMUA_Achr4G24040_001, GSMUA_Achr4G24070_001, GSMUA_Achr4G24130_001,
GSMUA_Achr4G24230_001, GSMUA_Achr4G24650_001, GSMUA_Achr4G24910_001, GSMUA_Achr4G24920_001, GSMUA_Achr4G24940_001, GSMUA_Achr4G24970_001, GSMUA_Achr4G25040_001, GSMUA_Achr4G25080_001, GSMUA_Achr4G25090_001, GSMUA_Achr4G25140_001, GSMUA_Achr4G25150_001, GSMUA_Achr4G25160_001, GSMUA_Achr4G25270_001, GSMUA_Achr4G25710_001, GSMUA_Achr4G25810_001, GSMUA_Achr4G25870_001, GSMUA_Achr4G25960_001, GSMUA_Achr4G26030_001, GSMUA_Achr4G26040_001, GSMUA_Achr4G26170_001, GSMUA_Achr4G26330_001, GSMUA_Achr4G26370_001, GSMUA_Achr4G26530_001, GSMUA_Achr4G26580_001, GSMUA_Achr4G26640_001,
GSMUA_Achr4G27090_001, GSMUA_Achr4G27120_001, GSMUA_Achr4G27330_001, GSMUA_Achr4G27640_001, GSMUA_Achr4G27660_001, GSMUA_Achr4G27700_001, GSMUA_Achr4G27702_001, GSMUA_Achr4G27722_001, GSMUA_Achr4G28230_001, GSMUA_Achr4G28452_001, GSMUA_Achr4G28730_001, GSMUA_Achr4G28810_001, GSMUA_Achr4G29473_001, GSMUA_Achr4G29630_001, GSMUA_Achr4G29860_001, GSMUA_Achr4G30130_001, GSMUA_Achr4G30200_001, GSMUA_Achr4G30680_001, GSMUA_Achr4G30880_001, GSMUA_Achr4G30940_001, GSMUA_Achr4G31240_001, GSMUA_Achr4G31350_001, GSMUA_Achr4G31360_001, GSMUA_Achr4G31570_001, GSMUA_Achr4G31580_001,
GSMUA_Achr4G31880_001, GSMUA_Achr4G31930_001, GSMUA_Achr4G31980_001, GSMUA_Achr4G32000_001, GSMUA_Achr4G32500_001, GSMUA_Achr4G32560_001, GSMUA_Achr4G32570_001, GSMUA_Achr4G32670_001, GSMUA_Achr4G33040_001, GSMUA_Achr4G33190_001, GSMUA_Achr4G33370_001, GSMUA_Achr4G33400_001, GSMUA_Achr4G33580_001, GSMUA_Achr5G00030_001, GSMUA_Achr5G00160_001, GSMUA_Achr5G00210_001, GSMUA_Achr5G00400_001, GSMUA_Achr5G00550_001, GSMUA_Achr5G00560_001, GSMUA_Achr5G00680_001, GSMUA_Achr5G00780_001, GSMUA_Achr5G00870_001, GSMUA_Achr5G00940_001, GSMUA_Achr5G01070_001, GSMUA_Achr5G01340_001,
GSMUA_Achr5G01770_001, GSMUA_Achr5G01790_001, GSMUA_Achr5G01830_001, GSMUA_Achr5G02110_001, GSMUA_Achr5G02290_001, GSMUA_Achr5G02360_001, GSMUA_Achr5G02430_001, GSMUA_Achr5G02670_001, GSMUA_Achr5G02740_001, GSMUA_Achr5G02770_001, GSMUA_Achr5G02790_001, GSMUA_Achr5G02840_001, GSMUA_Achr5G02850_001, GSMUA_Achr5G02960_001, GSMUA_Achr5G03050_001, GSMUA_Achr5G03210_001, GSMUA_Achr5G03380_001, GSMUA_Achr5G03540_001, GSMUA_Achr5G03610_001, GSMUA_Achr5G03630_001, GSMUA_Achr5G03640_001, GSMUA_Achr5G03660_001, GSMUA_Achr5G03690_001, GSMUA_Achr5G04050_001, GSMUA_Achr5G04160_001,
GSMUA_Achr5G04210_001, GSMUA_Achr5G04220_001, GSMUA_Achr5G04280_001, GSMUA_Achr5G04330_001, GSMUA_Achr5G04350_001, GSMUA_Achr5G04392_001, GSMUA_Achr5G04550_001, GSMUA_Achr5G04600_001, GSMUA_Achr5G04640_001, GSMUA_Achr5G04690_001, GSMUA_Achr5G04810_001, GSMUA_Achr5G04880_001, GSMUA_Achr5G04940_001, GSMUA_Achr5G05130_001, GSMUA_Achr5G05400_001, GSMUA_Achr5G05440_001, GSMUA_Achr5G05480_001, GSMUA_Achr5G05520_001, GSMUA_Achr5G05570_001, GSMUA_Achr5G05660_001, GSMUA_Achr5G05890_001, GSMUA_Achr5G05940_001, GSMUA_Achr5G06140_001, GSMUA_Achr5G06380_001, GSMUA_Achr5G06530_001,
GSMUA_Achr5G06550_001, GSMUA_Achr5G06620_001, GSMUA_Achr5G06720_001, GSMUA_Achr5G06730_001, GSMUA_Achr5G07400_001, GSMUA_Achr5G07850_001, GSMUA_Achr5G07860_001, GSMUA_Achr5G08140_001, GSMUA_Achr5G08260_001, GSMUA_Achr5G08470_001, GSMUA_Achr5G08530_001, GSMUA_Achr5G08550_001, GSMUA_Achr5G09030_001, GSMUA_Achr5G09150_001, GSMUA_Achr5G09470_001, GSMUA_Achr5G09500_001, GSMUA_Achr5G09740_001, GSMUA_Achr5G09760_001, GSMUA_Achr5G10240_001, GSMUA_Achr5G10250_001, GSMUA_Achr5G10320_001, GSMUA_Achr5G10380_001, GSMUA_Achr5G10420_001, GSMUA_Achr5G10520_001, GSMUA_Achr5G10540_001,
GSMUA_Achr5G10740_001, GSMUA_Achr5G10792_001, GSMUA_Achr5G10880_001, GSMUA_Achr5G11170_001, GSMUA_Achr5G11180_001, GSMUA_Achr5G11210_001, GSMUA_Achr5G11370_001, GSMUA_Achr5G11520_001, GSMUA_Achr5G11590_001, GSMUA_Achr5G11980_001, GSMUA_Achr5G12150_001, GSMUA_Achr5G12340_001, GSMUA_Achr5G12350_001, GSMUA_Achr5G12780_001, GSMUA_Achr5G12950_001, GSMUA_Achr5G13400_001, GSMUA_Achr5G13480_001, GSMUA_Achr5G13550_001, GSMUA_Achr5G13724_001, GSMUA_Achr5G13880_001, GSMUA_Achr5G13910_001, GSMUA_Achr5G14400_001, GSMUA_Achr5G14500_001, GSMUA_Achr5G14610_001, GSMUA_Achr5G14880_001,
GSMUA_Achr5G14910_001, GSMUA_Achr5G15080_001, GSMUA_Achr5G15170_001, GSMUA_Achr5G15192_001, GSMUA_Achr5G15280_001, GSMUA_Achr5G15380_001, GSMUA_Achr5G15430_001, GSMUA_Achr5G15480_001, GSMUA_Achr5G15550_001, GSMUA_Achr5G15580_001, GSMUA_Achr5G15600_001, GSMUA_Achr5G15650_001, GSMUA_Achr5G15700_001, GSMUA_Achr5G15920_001, GSMUA_Achr5G16040_001, GSMUA_Achr5G16050_001, GSMUA_Achr5G16090_001, GSMUA_Achr5G16150_001, GSMUA_Achr5G16160_001, GSMUA_Achr5G16200_001, GSMUA_Achr5G16240_001, GSMUA_Achr5G16330_001, GSMUA_Achr5G16390_001, GSMUA_Achr5G16950_001, GSMUA_Achr5G17310_001,
GSMUA_Achr5G17400_001, GSMUA_Achr5G17720_001, GSMUA_Achr5G17730_001, GSMUA_Achr5G17750_001, GSMUA_Achr5G17790_001, GSMUA_Achr5G17930_001, GSMUA_Achr5G18210_001, GSMUA_Achr5G18420_001, GSMUA_Achr5G18560_001, GSMUA_Achr5G18630_001, GSMUA_Achr5G18880_001, GSMUA_Achr5G18960_001, GSMUA_Achr5G19010_001, GSMUA_Achr5G19130_001, GSMUA_Achr5G19360_001, GSMUA_Achr5G19370_001, GSMUA_Achr5G19510_001, GSMUA_Achr5G19530_001, GSMUA_Achr5G19870_001, GSMUA_Achr5G20140_001, GSMUA_Achr5G20160_001, GSMUA_Achr5G20540_001, GSMUA_Achr5G20660_001, GSMUA_Achr5G20730_001, GSMUA_Achr5G21230_001,
GSMUA_Achr5G21270_001, GSMUA_Achr5G21360_001, GSMUA_Achr5G21510_001, GSMUA_Achr5G21580_001, GSMUA_Achr5G21770_001, GSMUA_Achr5G22210_001, GSMUA_Achr5G22230_001, GSMUA_Achr5G22360_001, GSMUA_Achr5G22370_001, GSMUA_Achr5G22440_001, GSMUA_Achr5G22480_001, GSMUA_Achr5G22490_001, GSMUA_Achr5G22710_001, GSMUA_Achr5G22830_001, GSMUA_Achr5G22850_001, GSMUA_Achr5G22980_001, GSMUA_Achr5G23530_001, GSMUA_Achr5G23690_001, GSMUA_Achr5G23820_001, GSMUA_Achr5G23870_001, GSMUA_Achr5G23940_001, GSMUA_Achr5G23950_001, GSMUA_Achr5G23970_001, GSMUA_Achr5G24120_001, GSMUA_Achr5G24190_001,
GSMUA_Achr5G24220_001, GSMUA_Achr5G24300_001, GSMUA_Achr5G24380_001, GSMUA_Achr5G24790_001, GSMUA_Achr5G24850_001, GSMUA_Achr5G25270_001, GSMUA_Achr5G25330_001, GSMUA_Achr5G25350_001, GSMUA_Achr5G25650_001, GSMUA_Achr5G25660_001, GSMUA_Achr5G25730_001, GSMUA_Achr5G25860_001, GSMUA_Achr5G25870_001, GSMUA_Achr5G26090_001, GSMUA_Achr5G26170_001, GSMUA_Achr5G26500_001, GSMUA_Achr5G26580_001, GSMUA_Achr5G26950_001, GSMUA_Achr5G26960_001, GSMUA_Achr5G26980_001, GSMUA_Achr5G27110_001, GSMUA_Achr5G27160_001, GSMUA_Achr5G27230_001, GSMUA_Achr5G27510_001, GSMUA_Achr5G28110_001,
GSMUA_Achr5G28210_001, GSMUA_Achr5G28390_001, GSMUA_Achr5G28420_001, GSMUA_Achr5G28480_001, GSMUA_Achr5G28520_001, GSMUA_Achr5G28700_001, GSMUA_Achr5G29130_001, GSMUA_Achr5G29390_001, GSMUA_Achr5G29630_001, GSMUA_Achr5G29710_001, GSMUA_Achr6G00050_001, GSMUA_Achr6G00220_001, GSMUA_Achr6G00470_001, GSMUA_Achr6G00480_001, GSMUA_Achr6G00600_001, GSMUA_Achr6G00640_001, GSMUA_Achr6G00750_001, GSMUA_Achr6G00780_001, GSMUA_Achr6G00880_001, GSMUA_Achr6G01060_001, GSMUA_Achr6G01150_001, GSMUA_Achr6G01270_001, GSMUA_Achr6G01290_001, GSMUA_Achr6G01510_001, GSMUA_Achr6G01590_001,
GSMUA_Achr6G01600_001, GSMUA_Achr6G01810_001, GSMUA_Achr6G02060_001, GSMUA_Achr6G02390_001, GSMUA_Achr6G02560_001, GSMUA_Achr6G02640_001, GSMUA_Achr6G02700_001, GSMUA_Achr6G02860_001, GSMUA_Achr6G03080_001, GSMUA_Achr6G03140_001, GSMUA_Achr6G03220_001, GSMUA_Achr6G03250_001, GSMUA_Achr6G03260_001, GSMUA_Achr6G03270_001, GSMUA_Achr6G03450_001, GSMUA_Achr6G03610_001, GSMUA_Achr6G03750_001, GSMUA_Achr6G03760_001, GSMUA_Achr6G03930_001, GSMUA_Achr6G03940_001, GSMUA_Achr6G04002_001, GSMUA_Achr6G04050_001, GSMUA_Achr6G04060_001, GSMUA_Achr6G04120_001, GSMUA_Achr6G04240_001,
GSMUA_Achr6G04490_001, GSMUA_Achr6G04660_001, GSMUA_Achr6G05090_001, GSMUA_Achr6G05332_001, GSMUA_Achr6G05420_001, GSMUA_Achr6G05490_001, GSMUA_Achr6G06020_001, GSMUA_Achr6G06060_001, GSMUA_Achr6G06070_001, GSMUA_Achr6G06100_001, GSMUA_Achr6G06230_001, GSMUA_Achr6G06270_001, GSMUA_Achr6G06300_001, GSMUA_Achr6G06682_001, GSMUA_Achr6G06700_001, GSMUA_Achr6G06910_001, GSMUA_Achr6G07040_001, GSMUA_Achr6G07280_001, GSMUA_Achr6G07520_001, GSMUA_Achr6G07530_001, GSMUA_Achr6G07550_001, GSMUA_Achr6G07570_001, GSMUA_Achr6G07640_001, GSMUA_Achr6G07870_001, GSMUA_Achr6G08150_001,
GSMUA_Achr6G08180_001, GSMUA_Achr6G08420_001, GSMUA_Achr6G08570_001, GSMUA_Achr6G08960_001, GSMUA_Achr6G09110_001, GSMUA_Achr6G09130_001, GSMUA_Achr6G09360_001, GSMUA_Achr6G09440_001, GSMUA_Achr6G09510_001, GSMUA_Achr6G09550_001, GSMUA_Achr6G09570_001, GSMUA_Achr6G09610_001, GSMUA_Achr6G09660_001, GSMUA_Achr6G09680_001, GSMUA_Achr6G09860_001, GSMUA_Achr6G10210_001, GSMUA_Achr6G10680_001, GSMUA_Achr6G10950_001, GSMUA_Achr6G10992_001, GSMUA_Achr6G11040_001, GSMUA_Achr6G11390_001, GSMUA_Achr6G11430_001, GSMUA_Achr6G11790_001, GSMUA_Achr6G11800_001, GSMUA_Achr6G12030_001,
GSMUA_Achr6G12170_001, GSMUA_Achr6G12320_001, GSMUA_Achr6G12420_001, GSMUA_Achr6G12560_001, GSMUA_Achr6G12870_001, GSMUA_Achr6G12900_001, GSMUA_Achr6G13190_001, GSMUA_Achr6G13680_001, GSMUA_Achr6G13870_001, GSMUA_Achr6G13980_001, GSMUA_Achr6G14040_001, GSMUA_Achr6G14070_001, GSMUA_Achr6G14300_001, GSMUA_Achr6G14770_001, GSMUA_Achr6G15080_001, GSMUA_Achr6G15200_001, GSMUA_Achr6G15410_001, GSMUA_Achr6G15700_001, GSMUA_Achr6G15992_001, GSMUA_Achr6G15993_001, GSMUA_Achr6G16150_001, GSMUA_Achr6G16180_001, GSMUA_Achr6G16200_001, GSMUA_Achr6G16430_001, GSMUA_Achr6G16470_001,
GSMUA_Achr6G16500_001, GSMUA_Achr6G16660_001, GSMUA_Achr6G16712_001, GSMUA_Achr6G16714_001, GSMUA_Achr6G16800_001, GSMUA_Achr6G16940_001, GSMUA_Achr6G17400_001, GSMUA_Achr6G17440_001, GSMUA_Achr6G17660_001, GSMUA_Achr6G17700_001, GSMUA_Achr6G17820_001, GSMUA_Achr6G18200_001, GSMUA_Achr6G18270_001, GSMUA_Achr6G18330_001, GSMUA_Achr6G18750_001, GSMUA_Achr6G18770_001, GSMUA_Achr6G18990_001, GSMUA_Achr6G19120_001, GSMUA_Achr6G19170_001, GSMUA_Achr6G19230_001, GSMUA_Achr6G19292_001, GSMUA_Achr6G19430_001, GSMUA_Achr6G19480_001, GSMUA_Achr6G19620_001, GSMUA_Achr6G19680_001,
GSMUA_Achr6G19802_001, GSMUA_Achr6G20070_001, GSMUA_Achr6G20080_001, GSMUA_Achr6G20300_001, GSMUA_Achr6G20330_001, GSMUA_Achr6G20410_001, GSMUA_Achr6G20520_001, GSMUA_Achr6G20680_001, GSMUA_Achr6G20700_001, GSMUA_Achr6G20780_001, GSMUA_Achr6G20870_001, GSMUA_Achr6G21080_001, GSMUA_Achr6G21260_001, GSMUA_Achr6G21270_001, GSMUA_Achr6G21290_001, GSMUA_Achr6G21310_001, GSMUA_Achr6G21420_001, GSMUA_Achr6G21500_001, GSMUA_Achr6G21710_001, GSMUA_Achr6G21800_001, GSMUA_Achr6G21820_001, GSMUA_Achr6G21870_001, GSMUA_Achr6G21900_001, GSMUA_Achr6G22080_001, GSMUA_Achr6G22270_001,
GSMUA_Achr6G22280_001, GSMUA_Achr6G22330_001, GSMUA_Achr6G22410_001, GSMUA_Achr6G22430_001, GSMUA_Achr6G22480_001, GSMUA_Achr6G22580_001, GSMUA_Achr6G22860_001, GSMUA_Achr6G22980_001, GSMUA_Achr6G22990_001, GSMUA_Achr6G23030_001, GSMUA_Achr6G23040_001, GSMUA_Achr6G23060_001, GSMUA_Achr6G23140_001, GSMUA_Achr6G23190_001, GSMUA_Achr6G23240_001, GSMUA_Achr6G23410_001, GSMUA_Achr6G23660_001, GSMUA_Achr6G23780_001, GSMUA_Achr6G23800_001, GSMUA_Achr6G23970_001, GSMUA_Achr6G23980_001, GSMUA_Achr6G24072_001, GSMUA_Achr6G24180_001, GSMUA_Achr6G24220_001, GSMUA_Achr6G24290_001,
GSMUA_Achr6G24410_001, GSMUA_Achr6G24440_001, GSMUA_Achr6G24570_001, GSMUA_Achr6G24590_001, GSMUA_Achr6G24670_001, GSMUA_Achr6G24760_001, GSMUA_Achr6G24770_001, GSMUA_Achr6G24820_001, GSMUA_Achr6G24870_001, GSMUA_Achr6G24910_001, GSMUA_Achr6G25030_001, GSMUA_Achr6G25050_001, GSMUA_Achr6G25180_001, GSMUA_Achr6G25250_001, GSMUA_Achr6G25340_001, GSMUA_Achr6G25410_001, GSMUA_Achr6G25510_001, GSMUA_Achr6G25540_001, GSMUA_Achr6G25620_001, GSMUA_Achr6G25700_001, GSMUA_Achr6G25800_001, GSMUA_Achr6G25850_001, GSMUA_Achr6G25860_001, GSMUA_Achr6G25990_001, GSMUA_Achr6G26000_001,
GSMUA_Achr6G26180_001, GSMUA_Achr6G26300_001, GSMUA_Achr6G26350_001, GSMUA_Achr6G26640_001, GSMUA_Achr6G26850_001, GSMUA_Achr6G27000_001, GSMUA_Achr6G27390_001, GSMUA_Achr6G27580_001, GSMUA_Achr6G27710_001, GSMUA_Achr6G28090_001, GSMUA_Achr6G28230_001, GSMUA_Achr6G28250_001, GSMUA_Achr6G28700_001, GSMUA_Achr6G28820_001, GSMUA_Achr6G28850_001, GSMUA_Achr6G28870_001, GSMUA_Achr6G28940_001, GSMUA_Achr6G29290_001, GSMUA_Achr6G29320_001, GSMUA_Achr6G29400_001, GSMUA_Achr6G29480_001, GSMUA_Achr6G29490_001, GSMUA_Achr6G29730_001, GSMUA_Achr6G29830_001, GSMUA_Achr6G29900_001,
GSMUA_Achr6G29952_001, GSMUA_Achr6G30112_001, GSMUA_Achr6G30152_001, GSMUA_Achr6G30250_001, GSMUA_Achr6G30600_001, GSMUA_Achr6G30730_001, GSMUA_Achr6G30810_001, GSMUA_Achr6G30820_001, GSMUA_Achr6G30840_001, GSMUA_Achr6G30940_001, GSMUA_Achr6G30960_001, GSMUA_Achr6G31020_001, GSMUA_Achr6G31110_001, GSMUA_Achr6G31140_001, GSMUA_Achr6G31150_001, GSMUA_Achr6G31290_001, GSMUA_Achr6G31760_001, GSMUA_Achr6G31780_001, GSMUA_Achr6G32070_001, GSMUA_Achr6G32100_001, GSMUA_Achr6G32150_001, GSMUA_Achr6G32250_001, GSMUA_Achr6G32260_001, GSMUA_Achr6G32400_001, GSMUA_Achr6G32550_001,
GSMUA_Achr6G32560_001, GSMUA_Achr6G32730_001, GSMUA_Achr6G32770_001, GSMUA_Achr6G33470_001, GSMUA_Achr6G33680_001, GSMUA_Achr6G33920_001, GSMUA_Achr6G33980_001, GSMUA_Achr6G34082_001, GSMUA_Achr6G34160_001, GSMUA_Achr6G34370_001, GSMUA_Achr6G34500_001, GSMUA_Achr6G34770_001, GSMUA_Achr6G34970_001, GSMUA_Achr6G35060_001, GSMUA_Achr6G35070_001, GSMUA_Achr6G35090_001, GSMUA_Achr6G35280_001, GSMUA_Achr6G35410_001, GSMUA_Achr6G35450_001, GSMUA_Achr6G35560_001, GSMUA_Achr6G35590_001, GSMUA_Achr6G35920_001, GSMUA_Achr6G35970_001, GSMUA_Achr6G36310_001, GSMUA_Achr6G36370_001,
GSMUA_Achr6G36470_001, GSMUA_Achr6G36880_001, GSMUA_Achr7G00300_001, GSMUA_Achr7G00380_001, GSMUA_Achr7G00420_001, GSMUA_Achr7G00910_001, GSMUA_Achr7G00930_001, GSMUA_Achr7G01170_001, GSMUA_Achr7G01240_001, GSMUA_Achr7G01380_001, GSMUA_Achr7G01410_001, GSMUA_Achr7G01610_001, GSMUA_Achr7G01740_001, GSMUA_Achr7G01910_001, GSMUA_Achr7G01970_001, GSMUA_Achr7G02010_001, GSMUA_Achr7G02070_001, GSMUA_Achr7G02260_001, GSMUA_Achr7G02350_001, GSMUA_Achr7G02440_001, GSMUA_Achr7G02480_001, GSMUA_Achr7G02490_001, GSMUA_Achr7G02530_001, GSMUA_Achr7G02670_001, GSMUA_Achr7G02720_001,
GSMUA_Achr7G03000_001, GSMUA_Achr7G03010_001, GSMUA_Achr7G03410_001, GSMUA_Achr7G03440_001, GSMUA_Achr7G03460_001, GSMUA_Achr7G03570_001, GSMUA_Achr7G03680_001, GSMUA_Achr7G03710_001, GSMUA_Achr7G03720_001, GSMUA_Achr7G03790_001, GSMUA_Achr7G03850_001, GSMUA_Achr7G03900_001, GSMUA_Achr7G03960_001, GSMUA_Achr7G04080_001, GSMUA_Achr7G04160_001, GSMUA_Achr7G04680_001, GSMUA_Achr7G04690_001, GSMUA_Achr7G05100_001, GSMUA_Achr7G05130_001, GSMUA_Achr7G05160_001, GSMUA_Achr7G05230_001, GSMUA_Achr7G05260_001, GSMUA_Achr7G05400_001, GSMUA_Achr7G05670_001, GSMUA_Achr7G05690_001
